Spermidine biosynthesis in Natronomonas salsuginis

Class: Amine and polyamine biosynthesis. Proteins placed by automatic annotation (unreviewed entries).

Sub-pathway: spermidine from putrescine
Step 1 of 1: spermidine synthase (EC 2.5.1.16). Genes: speE (DM868_05655, A0A4U5JIS0)
  S-adenosyl 3-(methylsulfanyl)propylamine + putrescine = S-methyl-5'-thioadenosine + spermidine + H(+) [RHEA:12721]
